# Pantothenate and CoA biosynthesis - Zingiber officinale (ginger)
KEGG pathway zof00770
Organism: Zingiber officinale (ginger) (Eukaryotes > Plants > Monocots > Ginger family)
The steps and any description are KEGG's general ones. This genome's genes are matched to them by orthology.
Class: Metabolism > Metabolism of cofactors and vitamins

[Coenzyme A biosynthesis, pantothenate => CoA (module M00120, complete in this genome)]
(1) Pantothenate => D-4'-Phosphopantothenate. ATP + Pantothenate <=> ADP + D-4'-Phosphopantothenate (R03018, EC 2.7.1.33). Catalysed by type II pantothenate kinase: 122026133, 122028535.
(2) D-4'-Phosphopantothenate => (R)-4'-Phosphopantothenoyl-L-cysteine. ATP + D-4'-Phosphopantothenate + L-Cysteine <=> AMP + Diphosphate + (R)-4'-Phosphopantothenoyl-L-cysteine (R04230, EC 6.3.2.51). Catalysed by phosphopantothenate---cysteine ligase (ATP): 121967707, 122052950.
(3) (R)-4'-Phosphopantothenoyl-L-cysteine => Pantetheine 4'-phosphate. (R)-4'-Phosphopantothenoyl-L-cysteine <=> Pantetheine 4'-phosphate + CO2 (R03269, EC 4.1.1.36). Catalysed by phosphopantothenoylcysteine decarboxylase: 121989652, 121998600, 122042338, 122046853.
(4) Pantetheine 4'-phosphate <=> Dephospho-CoA. ATP + Pantetheine 4'-phosphate <=> Diphosphate + Dephospho-CoA (R03035, EC 2.7.7.3). Catalysed by pantetheine-phosphate adenylyltransferase: 122020342, 122023797, 122024416.
(5) Dephospho-CoA => CoA. ATP + Dephospho-CoA <=> ADP + CoA (R00130, EC 2.7.1.24). Catalysed by dephospho-CoA kinase: 122018911, 122050492.

[Pyrimidine degradation, uracil => beta-alanine, thymine => 3-aminoisobutanoate (module M00046, complete in this genome)]
(1) Uracil <=> 5,6-Dihydrouracil. 5,6-Dihydrouracil + NADP+ <=> Uracil + NADPH + H+ (R00978, EC 1.3.1.2). Catalysed by dihydropyrimidine dehydrogenase (NADP+): 122052057, 122056573.
(2) 5,6-Dihydrouracil => 3-Ureidopropionate. 5,6-Dihydrouracil + H2O <=> 3-Ureidopropionate (R02269, EC 3.5.2.2). Catalysed by dihydropyrimidinase: 121967773, 122053010.
(3) 3-Ureidopropionate => beta-Alanine. 3-Ureidopropionate + H2O <=> beta-Alanine + CO2 + Ammonia (R00905, EC 3.5.1.6). Catalysed by beta-ureidopropionase: 122041001, 122045510.
(4) New starting compound: Thymine => (R)-5,6-Dihydrothymine. (R)-5,6-Dihydrothymine + NADP+ <=> Thymine + NADPH + H+ (R01415, EC 1.3.1.2). Catalysed by dihydropyrimidine dehydrogenase (NADP+): 122052057, 122056573.
(5) (R)-5,6-Dihydrothymine => (R)-3-Ureidoisobutyrate. (R)-5,6-Dihydrothymine + H2O <=> (R)-3-Ureidoisobutyrate (R03055, EC 3.5.2.2). Catalysed by dihydropyrimidinase: 121967773, 122053010.
(6) (R)-3-Ureidoisobutyrate => (R)-3-Amino-2-methylpropanoate. (R)-3-Ureidoisobutyrate + H2O <=> (R)-3-Amino-2-methylpropanoate + CO2 + Ammonia (R04666, EC 3.5.1.6). Catalysed by beta-ureidopropionase: 122041001, 122045510.

[Pantothenate biosynthesis, 2-oxoisovalerate/spermine => pantothenate (module M00913, partly present)]
(1) 3-Methyl-2-oxobutanoic acid => 2-Dehydropantoate. 5,10-Methylenetetrahydrofolate + 3-Methyl-2-oxobutanoic acid + H2O <=> Tetrahydrofolate + 2-Dehydropantoate (R01226, EC 2.1.2.11). Catalysed by 3-methyl-2-oxobutanoate hydroxymethyltransferase: 122018873, 122018874.
(2) 2-Dehydropantoate <=> (R)-Pantoate. Reaction R02472. No gene is listed for this step.
(3) New starting compound: Spermine => 3-Aminopropanal. Spermine + Oxygen + H2O <=> Spermidine + 3-Aminopropanal + Hydrogen peroxide (R09076, EC 1.5.3.17). Catalysed by polyamine oxidase: 121969490, 121974620, 121989686, 121998634, 122034451.
(4) 3-Aminopropanal => beta-Alanine. 3-Aminopropanal + NAD+ + H2O <=> beta-Alanine + NADH + H+ (R00904, EC 1.2.1.3). Catalysed by aldehyde dehydrogenase (NAD+): 121967559, 121982356, 121986242, 122001027, 122005308, 122017739, 122027050, 122029435, 122040918, 122045429, 122049409, 122052791.
(5) (R)-Pantoate + beta-Alanine => Pantothenate. ATP + (R)-Pantoate + beta-Alanine <=> AMP + Diphosphate + Pantothenate (R02473, EC 6.3.2.1). Catalysed by pantoate--beta-alanine ligase: 122001723, 122006015.

[Further reactions]
L-Valine <=> 3-Methyl-2-oxobutanoic acid. L-Valine + 2-Oxoglutarate <=> 3-Methyl-2-oxobutanoic acid + L-Glutamate (R01214, EC 2.6.1.42). Catalysed by branched-chain amino acid aminotransferase: 121982317, 121986204, 122040181, 122041733, 122046256, 122047337.
Pantetheine 4'-phosphate <=> Dephospho-CoA. Dephospho-CoA + H2O <=> Pantetheine 4'-phosphate + AMP (R03036, EC 3.6.1.9). Catalysed by ectonucleotide pyrophosphatase/phosphodiesterase family member 1/3: 122000756, 122005045, 122009921, 122020660, 122020793, 122052099, 122052235.
CoA + Apo-[acyl-carrier protein] => Acyl-carrier protein + Adenosine 3',5'-bisphosphate. CoA + Apo-[acyl-carrier protein] <=> Adenosine 3',5'-bisphosphate + Acyl-carrier protein (R01625, EC 2.7.8.-). Catalysed by 4'-phosphopantetheinyl transferase: 121970341, 121975426, 121979809, 121984913.
Pyruvate => (S)-2-Acetolactate. (S)-2-Acetolactate + CO2 <=> 2 Pyruvate (R00226, EC 2.2.1.6). Catalysed by acetolactate synthase I/II/III large subunit: 121967517, 122052747; acetolactate synthase I/III small subunit: 122017504, 122021322, 122024844, 122049177.
(S)-2-Acetolactate => (R)-2,3-Dihydroxy-3-methylbutanoate. (R)-2,3-Dihydroxy-3-methylbutanoate + NADP+ <=> (S)-2-Acetolactate + NADPH + H+ (R04439, EC 1.1.1.86). Catalysed by ketol-acid reductoisomerase: 121972266, 122008832, 122015082, 122031146.
(R)-2,3-Dihydroxy-3-methylbutanoate => 3-Methyl-2-oxobutanoic acid. (R)-2,3-Dihydroxy-3-methylbutanoate <=> 3-Methyl-2-oxobutanoic acid + H2O (R04441, EC 4.2.1.9). Catalysed by dihydroxy-acid dehydratase: 121969872, 121974979.
Pantetheine => Pantetheine 4'-phosphate. ATP + Pantetheine <=> ADP + Pantetheine 4'-phosphate (R02971, EC 2.7.1.33). Catalysed by type II pantothenate kinase: 122026133, 122028535.
N-((R)-Pantothenoyl)-L-cysteine => (R)-4'-Phosphopantothenoyl-L-cysteine. ATP + N-((R)-Pantothenoyl)-L-cysteine <=> ADP + (R)-4'-Phosphopantothenoyl-L-cysteine (R04391, EC 2.7.1.33). Catalysed by type II pantothenate kinase: 122026133, 122028535.

[Compounds on the reference map, across all species]
CoA; Pyruvate; L-Aspartate; Adenosine 3',5'-bisphosphate; L-Cysteine; beta-Alanine; Uracil; 3-Methyl-2-oxobutanoic acid; L-Valine; Acyl-carrier protein; 5,6-Dihydrouracil; (R)-Pantoate; Spermine; Pantetheine; Pantothenate; Dephospho-CoA; 2-Dehydropantoate; (R)-4-Dehydropantoate; (R)-3,3-Dimethylmalate; Pantetheine 4'-phosphate; 3-Ureidopropionate; D-4'-Phosphopantothenate; Apo-[acyl-carrier protein]; N-((R)-Pantothenoyl)-L-cysteine; (R)-2,3-Dihydroxy-3-methylbutanoate; (R)-4'-Phosphopantothenoyl-L-cysteine; 3-Aminopropanal; Pantothenol; (S)-2-Acetolactate; (R)-4-Phosphopantoate

[Modules complete in this genome]
Valine/isoleucine biosynthesis, pyruvate => valine / 2-oxobutanoate => isoleucine (M00019)
Pyrimidine degradation, uracil => beta-alanine, thymine => 3-aminoisobutanoate (M00046)
Coenzyme A biosynthesis, pantothenate => CoA (M00120)

[Related pathways]
Glycolysis / Gluconeogenesis; Pyrimidine metabolism; Alanine, aspartate and glutamate metabolism; Cysteine and methionine metabolism; Arginine and proline metabolism; beta-Alanine metabolism; Propanoate metabolism
